EMBL GEMs Desulfacinum infernum DSM 9756: Nucleotide Metabolism
Organism: Desulfacinum infernum DSM 9756
3 reactions and 3 genes.
The model file names no subsystems; reactions are grouped by the subsystem or pathway that their identifiers have in BiGG, VMH, KEGG or MetaCyc, so a group may be only a fragment of its pathway.

- AMP + Inorganic triphosphate <=> ADP + Diphosphate in the cytosol. Adenylate kinase (Inorganic triphosphate) (EC 2.7.4.3), encoded by WP_073037082.1.
- CMP + H+ + H2O => Ammonium + UMP in the cytosol. CMP deaminase (EC 3.5.4.12), encoded by WP_073036320.1.
- ATP + Ammonium + UTP => ADP + CTP + 2 H+ + Phosphate in the cytosol. CTP synthase  NH3 (EC 6.3.4.2), encoded by WP_073038469.1.